Inorganic Ion Transport and Metabolism in Vitreoscilla stercoraria DSM 513
Subsystem of EMBL GEMs Vitreoscilla stercoraria DSM 513, a genome-scale metabolic model of Vitreoscilla stercoraria DSM 513. It holds 34 reactions and 20 genes.
The model file names no subsystems; reactions are grouped by the subsystem or pathway that their identifiers have in BiGG, VMH, KEGG or MetaCyc, so a group may be only a fragment of its pathway.

1. Cadmium (+2) transport in via permease (no H+) (CD2tpp)
   Cadmium [periplasm] => Cadmium [cytosol]

2. Chloride transport out via proton antiport (2:1) (periplasm) (CLt3_2pp)
   H+ [cytosol] + 2 Chloride [periplasm] => 2 Chloride [cytosol] + H+ [periplasm]

3. Cuprous Oxidase (Cu+1) (CU1Opp), EC 1.16.3
   4 Cu+ + 4 H+ + O2 => 4 Cu2+ + 2 H2O  (periplasm)
   Genes: WP_019958884.1

4. Copper transport in via permease (no H+) (CU2tpp)
   Cu2+ [periplasm] => Cu2+ [cytosol]

5. FMNH2-dependent monooxygenase (FDMO), EC 1.14.14.5
   Reduced FMN + Isethionic acid + O2 => FMN + Glycolaldehyde + H+ + H2O + Sulfite  (cytosol)
   Genes: WP_019957175.1

6. FMNH2-dependent monooxygenase (methanesulfonate) (FDMO2), EC 1.14.14.5
   Reduced FMN + Methanesulfonate + O2 => Formaldehyde + FMN + H+ + H2O + Sulfite  (cytosol)
   Genes: WP_019957175.1

7. FMNH2-dependent monooxygenase (ethanesulfonate) (FDMO3)
   Ethanesulfonate + Reduced FMN + O2 => Acetaldehyde + FMN + H+ + H2O + Sulfite  (cytosol)
   Genes: WP_019957175.1

8. FMNH2-dependent monooxygenase (butanesulfonate) (FDMO4), EC 1.14.14.5
   Butanesulfonate + Reduced FMN + O2 => Butanal + FMN + H+ + H2O + Sulfite  (cytosol)
   Genes: WP_019957175.1

9. FMNH2-dependent monooxygenase (sulfoacetate) (FDMO6)
   Reduced FMN + O2 + Sulfoacetate => FMN + Glyoxylate + H+ + H2O + Sulfite  (cytosol)
   Genes: WP_019957175.1

10. Iron (II) transport via ABC system (periplasm) (FE2abcpp)
   ATP [cytosol] + H2O [cytosol] + Fe2+ [periplasm] => ADP [cytosol] + Fe2+ [cytosol] + H+ [cytosol] + Phosphate [cytosol]
   Genes: WP_019959005.1

11. Ferric-dicitrate transport via ABC system (periplasm) (FE3HOXabcpp)
   ATP [cytosol] + H2O [cytosol] + Fe(III)hydroxamate [periplasm] => ADP [cytosol] + Fe(III)hydroxamate [cytosol] + H+ [cytosol] + Phosphate [cytosol]
   Genes: WP_051083056.1 and WP_081619586.1 and WP_081619587.1

12. Fe(III)hydroxamate reductase (FE3HOXR3)
   2 Fe(III)hydroxamate + Reduced riboflavin => 2 Fe2+ + 2 Fe(III)hydoxamate, unloaded + 2 H+ + Riboflavin  (cytosol)

13. Fe(III)hydroxamate unloaded secretion (FE3HOXUtex)
   Fe(III)hydoxamate, unloaded [cytosol] + H+ [periplasm] => H+ [cytosol] + Fe(III)hydoxamate, unloaded [periplasm]

14. Fe(III)hydroxamate unloaded secretion (extracellular) (FE3HOXUtpp)
   Fe(III)hydoxamate, unloaded [periplasm] + H+ [periplasm] => H+ [cytosol] + Fe(III)hydoxamate, unloaded [extracellular space]

15. Fe-enterobactin transport via ABC system (periplasm) (FEENTERabcpp), EC 3.6.3.34
   ATP [cytosol] + H2O [cytosol] + Fe-enterobactin [periplasm] => ADP [cytosol] + Fe-enterobactin [cytosol] + H+ [cytosol] + Phosphate [cytosol]

16. Fe-enterobactin reduction (Fe(III)-unloading) (FEENTERR1)
   FADH2 + 2 Fe-enterobactin => 2 Enterochelin + FAD + 2 Fe2+ + 2 H+  (cytosol)

17. Enterochelin transport (secretion periplasm) (FEENTERtex)
   Enterochelin [periplasm] + H+ [periplasm] => H+ [cytosol] + Enterochelin [extracellular space]
   Genes: WP_019957913.1 or WP_019958653.1

18. Ferroxidase (FEROpp), EC 1.16.3.1
   4 Fe2+ + 4 H+ + O2 => 4 Fe3+ + 2 H2O  (periplasm)
   Genes: WP_019958884.1

19. Magnesium (Mg+2) ABC transporter (ubtake, periplasm) (MG2uabcpp), EC 3.6.3.2
   ATP [cytosol] + H2O [cytosol] + Magnesium [periplasm] => ADP [cytosol] + H+ [cytosol] + Magnesium [cytosol] + Phosphate [cytosol]
   Genes: WP_019958779.1

20. Molybdate transport via ABC system (periplasm) (MOBDabcpp), EC 3.6.3.29
   ATP [cytosol] + H2O [cytosol] + Molybdate [periplasm] => ADP [cytosol] + H+ [cytosol] + Molybdate [cytosol] + Phosphate [cytosol]
   Genes: WP_019958666.1 and WP_019958667.1 and WP_019958668.1 and WP_019958825.1

21. Sodium transport out via proton antiport (cytoplasm to periplasm) (NAt3pp)
   Sodium [cytosol] + H+ [periplasm] => H+ [cytosol] + Sodium [periplasm]
   Genes: WP_019957621.1 or WP_019957719.1

22. Ammonia reversible transport (periplasm) (NH4tpp)
   Ammonium [periplasm] <=> Ammonium [cytosol]
   Genes: WP_019958077.1 (can also be spontaneous)

23. Nickle (Ni+2) transport out via proton antiport (periplasm) (NI2t3pp)
   Nickel [cytosol] + H+ [periplasm] => H+ [cytosol] + Nickel [periplasm]

24. NO transport (diffusion) (NOtpp)
   Nitric oxide [periplasm] <=> Nitric oxide [cytosol]
   Genes: none (spontaneous)

25. O2 transport via diffusion (periplasm) (O2tpp)
   O2 [periplasm] <=> O2 [cytosol]
   Genes: none (spontaneous)

26. Phosphate reversible transport via symport (periplasm) (PIt2rpp)
   H+ [periplasm] + Phosphate [periplasm] <=> H+ [cytosol] + Phosphate [cytosol]
   Genes: WP_019957909.1

27. Salmochelin S4 Fe III transport via ABC system periplasm (SALCHS4FEabcpp)
   ATP [cytosol] + H2O [cytosol] + Salmochelin-S4-Fe-III [periplasm] => ADP [cytosol] + H+ [cytosol] + Phosphate [cytosol] + Salmochelin-S4-Fe-III [cytosol]

28. Salmochelin S4 Fe III reduction Fe III unloading (SALCHS4FER3)
   Reduced riboflavin + 2 Salmochelin-S4-Fe-III => 2 Fe2+ + 2 H+ + Riboflavin + 2 Salmochelin-S4  (cytosol)

29. Salmochelin S4 transport secretion periplasm (SALCHS4tex)
   H+ [periplasm] + Salmochelin-S4 [periplasm] => H+ [cytosol] + Salmochelin-S4 [extracellular space]

30. Sulfate transport via ABC system (periplasm) (SULabcpp), EC 3.6.3.25
   ATP [cytosol] + H2O [cytosol] + Sulfate [periplasm] => ADP [cytosol] + H+ [cytosol] + Phosphate [cytosol] + Sulfate [cytosol]
   Genes: WP_019958666.1 and WP_019958667.1 and WP_019958668.1 and WP_019958825.1

31. Thiosulfate transport via ABC system (periplasm) (TSULabcpp), EC 3.6.3.25
   ATP [cytosol] + H2O [cytosol] + Thiosulfate [periplasm] => ADP [cytosol] + H+ [cytosol] + Phosphate [cytosol] + Thiosulfate [cytosol]
   Genes: WP_019958666.1 and WP_019958667.1 and WP_019958668.1 and WP_019958825.1

32. Zinc transport in via permease (no H+) (ZN2tpp)
   Zinc [periplasm] => Zinc [cytosol]

33. Potassium transport in via proton symport (periplasm) (Kt2pp)
   H+ [periplasm] + Potassium [periplasm] => H+ [cytosol] + Potassium [cytosol]
   Genes: WP_026353423.1 or (WP_019957595.1 and WP_026353423.1)

34. Potassium transport out via proton antiport (periplasm) (Kt3pp)
   Potassium [cytosol] + H+ [periplasm] => H+ [cytosol] + Potassium [periplasm]
   Genes: WP_019957583.1 or WP_019957719.1